EMBL GEMs Gordonia aichiensis NBRC 108223: Histidine metabolism
Organism: Gordonia aichiensis NBRC 108223
11 reactions and 13 genes.
The model file names no subsystems; reactions are grouped by the subsystem or pathway that their identifiers have in BiGG, VMH, KEGG or MetaCyc, so a group may be only a fragment of its pathway.

- Allantoate + H2O <=> (-)-Ureidoglycolate + Urea in the cytosol. Allantoate amidinohydrolase  reversible (EC 3.5.3.4), encoded by WP_005169148.1.
- ATP + Alpha-D-Ribose 5-phosphate <=> AMP + H+ + 5-Phospho-alpha-D-ribose 1-diphosphate in the cytosol. Phosphoribosylpyrophosphate synthetase (EC 2.7.6.1), encoded by WP_005175641.1.
- ATP + 5-Phospho-alpha-D-ribose 1-diphosphate => Diphosphate + 1-(5-Phosphoribosyl)-ATP in the cytosol. ATP phosphoribosyltransferase (EC 2.4.2.17), encoded by WP_005173587.1.
- H2O + 1-(5-Phosphoribosyl)-ATP => H+ + Diphosphate + 1-(5-Phosphoribosyl)-AMP in the cytosol. Phosphoribosyl-ATP pyrophosphatase (EC 3.6.1.31), encoded by WP_005173584.1.
- H2O + 1-(5-Phosphoribosyl)-AMP => 1-(5-Phosphoribosyl)-5-[(5-phosphoribosylamino)methylideneamino]imidazole-4-carboxamide in the cytosol. Phosphoribosyl-AMP cyclohydrolase (EC 3.5.4.19), encoded by WP_005179193.1.
- 1-(5-Phosphoribosyl)-5-[(5-phosphoribosylamino)methylideneamino]imidazole-4-carboxamide <=> 5-[(5-phospho-1-deoxyribulos-1-ylamino)methylideneamino]-1-(5-phosphoribosyl)imidazole-4-carboxamide in the cytosol. 1-(5-phosphoribosyl)-5-[(5-phosphoribosylamino)methylideneamino)imidazole-4-carboxamide isomerase (EC 5.3.1.16), encoded by WP_005179200.1.
- L-Glutamine + 5-[(5-phospho-1-deoxyribulos-1-ylamino)methylideneamino]-1-(5-phosphoribosyl)imidazole-4-carboxamide => 5-Amino-1-(5-Phospho-D-ribosyl)imidazole-4-carboxamide + D-erythro-1-(Imidazol-4-yl)glycerol 3-phosphate + L-Glutamate + H+ in the cytosol. Imidazole-glycerol-3-phosphate synthase (EC 4.1.3.-), encoded by WP_005179196.1.
- D-erythro-1-(Imidazol-4-yl)glycerol 3-phosphate => H2O + 3-(Imidazol-4-yl)-2-oxopropyl phosphate in the cytosol. Imidazoleglycerol-phosphate dehydratase (EC 4.2.1.19), encoded by WP_005179206.1.
- L-Glutamate + 3-(Imidazol-4-yl)-2-oxopropyl phosphate => 2-Oxoglutarate + L-Histidinol phosphate in the cytosol. Histidinol-phosphate transaminase (EC 2.6.1.9), encoded by WP_005178589.1 or WP_005179207.1 or WP_040519621.1.
- H2O + L-Histidinol phosphate => L-Histidinol + Phosphate in the cytosol. Histidinol-phosphatase (EC 3.1.3.15), encoded by WP_005170851.1.
- H2O + L-Histidinol + 2 NAD+ => 3 H+ + L-Histidine + 2 NADH in the cytosol. Histidinol dehydrogenase (EC 1.1.1.23), encoded by WP_005179209.1.